Organism: Methyloligella halotolerans. Proteins placed by automatic annotation (unreviewed entries).

Member: apolipoprotein N-acyltransferase (EC 2.3.1.269). Genes: lnt (A7A08_02767, A0A1E2RWD1)
  N-terminal S-1,2-diacyl-sn-glyceryl-L-cysteinyl-[lipoprotein] + a glycerophospholipid = N-acyl-S-1,2-diacyl-sn-glyceryl-L-cysteinyl-[lipoprotein] + a 2-acyl-sn-glycero-3-phospholipid + H(+) [RHEA:48228]

Pathway: lipoprotein biosynthesis (N-acyl transfer) (protein modification) in Methyloligella halotolerans.
